Amino acid metabolism > biosynthesis > shikimate family > tryptophan
Tarenaya hassleriana, MapMan bin assignment (PLAZA 5.0)

Identifier: 4.1.5.3
Parent bin: Amino acid metabolism > biosynthesis > shikimate family
Child terms with annotated genes: Amino acid metabolism > biosynthesis > shikimate family > tryptophan > anthranilate synthase heterodimer (4); Amino acid metabolism > biosynthesis > shikimate family > tryptophan > anthranilate phosphoribosyltransferase (1); Amino acid metabolism > biosynthesis > shikimate family > tryptophan > phosphoribosyanthranilate isomerase (1); Amino acid metabolism > biosynthesis > shikimate family > tryptophan > indole-3-glycerol phosphate synthase (3); Amino acid metabolism > biosynthesis > shikimate family > tryptophan > tryptophan synthase heterodimer (5)

Amino acid metabolism > biosynthesis > shikimate family > tryptophan > anthranilate synthase heterodimer (4):
- THA.LOC104800726
- THA.LOC104809791
- THA.LOC104810219
- THA.LOC104816555

Amino acid metabolism > biosynthesis > shikimate family > tryptophan > anthranilate phosphoribosyltransferase (1):
THA.LOC104820782

Amino acid metabolism > biosynthesis > shikimate family > tryptophan > phosphoribosyanthranilate isomerase (1):
THA.LOC104816542

Amino acid metabolism > biosynthesis > shikimate family > tryptophan > indole-3-glycerol phosphate synthase (3):
THA.LOC104798677, THA.LOC104808841, THA.LOC104819033

Amino acid metabolism > biosynthesis > shikimate family > tryptophan > tryptophan synthase heterodimer (5):
- THA.LOC104813419
- THA.LOC104825984
- THA.LOC104824174
- THA.LOC104804695
- THA.LOC104817648
